Protein homeostasis > protein quality control > Hsp60 chaperone system > chaperone (Hsp60)
Triticum aestivum, MapMan bin assignment (PLAZA 5.0)

Identifier: 19.1.7.1
Parent bin: Protein homeostasis > protein quality control > Hsp60 chaperone system

Genes assigned to this bin (29):
LOC123123902, LOC123087457, LOC123113127, LOC123182817, LOC123104849, TraesCS2D03G0714700, LOC123130010, LOC123133243, LOC123180971, LOC123093468, LOC123119731, LOC123142717, LOC123088383, LOC123051176, LOC123135383, LOC123146945, LOC123166916, LOC123088118, LOC123045560, LOC123065123, LOC123142923, LOC123189311, LOC123098748, LOC123131576, LOC123044829,
LOC123143086, LOC123135384, LOC123122656, LOC123114473
